AGORA2 Selenomonas sp F0473: Alanine and aspartate metabolism
Organism: Selenomonas sp F0473
6 reactions and 6 genes.

1. Alanine dehydrogenase (EC 1.4.1.1) (ALAD_R)
   L-alanine + H2O + NAD+ ⇌ H+ + NADH + Ammonium + Pyruvate  (cytosol)
   Genes: HMPREF9161_RS03280

2. Alanine Racemase (ALAR), EC 5.1.1.1
   L-alanine ⇌ D-alanine  (cytosol)
   Genes: HMPREF9161_RS03290

3. D-alanine--D-alanine ligase (EC 6.3.2.4) (ALAALA)
   2 D-alanine + ATP → ADP + D-Alanyl-D-alanine + H+ + phosphate  (cytosol)

4. Argininosuccinate Synthase (ARGSS), EC 6.3.4.5
   L-aspartate + ATP + L-citrulline → AMP + N(omega)-(L-Arginino)succinate + H+ + Diphosphate  (cytosol)
   Genes: HMPREF9161_RS01870

5. Argininosuccinate Lyase (ARGSL), EC 4.3.2.1
   N(omega)-(L-Arginino)succinate ⇌ L-arginine + Fumarate  (cytosol)
   Genes: HMPREF9161_RS01865

6. Aspartate Transaminase (ASPTA), EC 2.6.1.1
   2-Oxoglutarate + L-aspartate ⇌ L-glutamate + Oxaloacetate  (cytosol)
   Genes: HMPREF9161_RS02825 or HMPREF9161_RS01780